Cell cycle organisation > mitosis and meiosis > chromosome segregation > centromere assembly and maintenance
Cenchrus purpureus, MapMan bin assignment (PLAZA 5.0)

Identifier: 13.3.2.2
Parent bin: Cell cycle organisation > mitosis and meiosis > chromosome segregation
Child terms with annotated genes: Cell cycle organisation > mitosis and meiosis > chromosome segregation > centromere assembly and maintenance > chromosome passenger complex (CPC) (8); Cell cycle organisation > mitosis and meiosis > chromosome segregation > centromere assembly and maintenance > centromere maintenance factor (GIP) (5); Cell cycle organisation > mitosis and meiosis > chromosome segregation > centromere assembly and maintenance > histone H3 variant (CENH3) (2); Cell cycle organisation > mitosis and meiosis > chromosome segregation > centromere assembly and maintenance > CENH3-recruitment factor (KNL2/Mis18) (3)

Cell cycle organisation > mitosis and meiosis > chromosome segregation > centromere assembly and maintenance > chromosome passenger complex (CPC) (8):
- GWHGAORA047969
- GWHGAORA049571
- GWHGAORA025616
- GWHGAORA006321
- GWHGAORA061115
- GWHGAORA011855
- GWHGAORA007795
- GWHGAORA036772

Cell cycle organisation > mitosis and meiosis > chromosome segregation > centromere assembly and maintenance > centromere maintenance factor (GIP) (5):
- GWHGAORA044820
- GWHGAORA050296
- GWHGAORA019835
- GWHGAORA020337
- GWHGAORA019849

Cell cycle organisation > mitosis and meiosis > chromosome segregation > centromere assembly and maintenance > histone H3 variant (CENH3) (2):
GWHGAORA038331 GWHGAORA003371

Cell cycle organisation > mitosis and meiosis > chromosome segregation > centromere assembly and maintenance > CENH3-recruitment factor (KNL2/Mis18) (3):
GWHGAORA023421, GWHGAORA023422, GWHGAORA023426
